# Terpenoid backbone biosynthesis - Mycolicibacterium rhodesiae
KEGG pathway mrh00900
Organism: Mycolicibacterium rhodesiae (Prokaryotes > Bacteria > Actinomycetota > Mycolicibacterium)
Derived from the reference map by orthology, which does not show that the pathway is active here.
Class: Metabolism > Metabolism of terpenoids and polyketides

Terpenoids, also known as isoprenoids, are a large class of natural products consisting of isoprene (C5) units. There are two biosynthetic pathways, the mevalonate pathway and the non-mevalonate pathway or the MEP/DOXP pathway, for the terpenoid building blocks: isopentenyl diphosphate (IPP) and dimethylallyl diphosphate (DMAPP). The action of prenyltransferases then generates higher-order building blocks: geranyl diphosphate (GPP), farsenyl diphosphate (FPP), and geranylgeranyl diphosphate (GGPP), which are the precursors of monoterpenoids (C10), sesquiterpenoids (C15), and diterpenoids (C20), respectively. Condensation of these building blocks gives rise to the precursors of sterols (C30) and carotenoids (C40). The MEP/DOXP pathway is absent in higher animals and fungi, but in green plants the MEP/DOXP and mevalonate pathways co-exist in separate cellular compartments. The MEP/DOXP pathway, operating in the plastids, is responsible for the formation of essential oil monoterpenes and linalyl acetate, some sesquiterpenes, diterpenes, and carotenoids and phytol. The mevalonate pathway, operating in the cytosol, gives rise to triterpenes, sterols, and most sesquiterpenes.

C5 isoprenoid biosynthesis, non-mevalonate pathway (module M00096, complete in this genome)
1) D-Glyceraldehyde 3-phosphate + Pyruvate <=> 1-Deoxy-D-xylulose 5-phosphate. Pyruvate + D-Glyceraldehyde 3-phosphate <=> 1-Deoxy-D-xylulose 5-phosphate + CO2 (R05636, EC 2.2.1.7). Catalysed by 1-deoxy-D-xylulose-5-phosphate synthase: MycrhN_5545.
2) 1-Deoxy-D-xylulose 5-phosphate => 2-C-Methyl-D-erythritol 4-phosphate. 2-C-Methyl-D-erythritol 4-phosphate + NADP+ <=> 1-Deoxy-D-xylulose 5-phosphate + NADPH + H+ (R05688, EC 1.1.1.267). Catalysed by 1-deoxy-D-xylulose-5-phosphate reductoisomerase: MycrhN_5717.
3) 2-C-Methyl-D-erythritol 4-phosphate => 4-(Cytidine 5'-diphospho)-2-C-methyl-D-erythritol. 2-C-Methyl-D-erythritol 4-phosphate + CTP <=> 4-(Cytidine 5'-diphospho)-2-C-methyl-D-erythritol + Diphosphate (R05633, EC 2.7.7.60). Catalysed by 2-C-methyl-D-erythritol 4-phosphate cytidylyltransferase: MycrhN_4057, MycrhN_4058.
4) 4-(Cytidine 5'-diphospho)-2-C-methyl-D-erythritol => 2-Phospho-4-(cytidine 5'-diphospho)-2-C-methyl-D-erythritol. 4-(Cytidine 5'-diphospho)-2-C-methyl-D-erythritol + ATP <=> 2-Phospho-4-(cytidine 5'-diphospho)-2-C-methyl-D-erythritol + ADP (R05634, EC 2.7.1.148). Catalysed by 4-diphosphocytidyl-2-C-methyl-D-erythritol kinase: MycrhN_3400.
5) 2-Phospho-4-(cytidine 5'-diphospho)-2-C-methyl-D-erythritol => 2-C-Methyl-D-erythritol 2,4-cyclodiphosphate. 2-Phospho-4-(cytidine 5'-diphospho)-2-C-methyl-D-erythritol <=> 2-C-Methyl-D-erythritol 2,4-cyclodiphosphate + CMP (R05637, EC 4.6.1.12). Catalysed by 2-C-methyl-D-erythritol 2,4-cyclodiphosphate synthase: MycrhN_2223.
6) 2-C-Methyl-D-erythritol 2,4-cyclodiphosphate => 1-Hydroxy-2-methyl-2-butenyl 4-diphosphate. 2-C-Methyl-D-erythritol 2,4-cyclodiphosphate + 2 Reduced ferredoxin <=> 1-Hydroxy-2-methyl-2-butenyl 4-diphosphate + H2O + 2 Oxidized ferredoxin (R08689, EC 1.17.7.1). Catalysed by (E)-4-hydroxy-3-methylbut-2-enyl-diphosphate synthase: MycrhN_5715. Alternatively: 1-Hydroxy-2-methyl-2-butenyl 4-diphosphate + H2O + Oxidized flavodoxin <=> 2-C-Methyl-D-erythritol 2,4-cyclodiphosphate + Reduced flavodoxin (R10859, EC 1.17.7.3). Catalysed by (E)-4-hydroxy-3-methylbut-2-enyl-diphosphate synthase: MycrhN_5715.
7) 1-Hydroxy-2-methyl-2-butenyl 4-diphosphate => Isopentenyl diphosphate. 1-Hydroxy-2-methyl-2-butenyl 4-diphosphate + 2 Reduced ferredoxin + 2 H+ <=> Isopentenyl diphosphate + 2 Oxidized ferredoxin + H2O (R05884, EC 1.17.7.4). Catalysed by 4-hydroxy-3-methylbut-2-en-1-yl diphosphate reductase: MycrhN_3554.
8) Isopentenyl diphosphate <=> Dimethylallyl diphosphate (R01123, EC 5.3.3.2). Catalysed by isopentenyl-diphosphate Delta-isomerase: MycrhN_3660, MycrhN_5863.

C10-C20 isoprenoid biosynthesis, bacteria (module M00364, complete in this genome)
1) Dimethylallyl diphosphate + Isopentenyl diphosphate => Geranyl diphosphate. Dimethylallyl diphosphate + Isopentenyl diphosphate <=> Diphosphate + Geranyl diphosphate (R01658, EC 2.5.1.1). Catalysed by geranylgeranyl diphosphate synthase, type I: MycrhN_3654, MycrhN_4538.
2) Geranyl diphosphate + Isopentenyl diphosphate => trans,trans-Farnesyl diphosphate. Geranyl diphosphate + Isopentenyl diphosphate <=> Diphosphate + trans,trans-Farnesyl diphosphate (R02003, EC 2.5.1.10). Catalysed by geranylgeranyl diphosphate synthase, type I: MycrhN_3654, MycrhN_4538.
3) trans,trans-Farnesyl diphosphate + Isopentenyl diphosphate => Geranylgeranyl diphosphate. trans,trans-Farnesyl diphosphate + Isopentenyl diphosphate <=> Diphosphate + Geranylgeranyl diphosphate (R02061, EC 2.5.1.29). Catalysed by geranylgeranyl diphosphate synthase, type I: MycrhN_3654, MycrhN_4538.

Further reactions
  Acetyl-CoA <=> Acetoacetyl-CoA. 2 Acetyl-CoA <=> CoA + Acetoacetyl-CoA (R00238, EC 2.3.1.16, 2.3.1.9). Catalysed by acetyl-CoA C-acetyltransferase: MycrhN_0943, MycrhN_1482, MycrhN_2312, MycrhN_2616, MycrhN_3024, MycrhN_3108, MycrhN_3317, MycrhN_3510, MycrhN_3850, MycrhN_4854, MycrhN_5191, MycrhN_6068, MycrhN_6080.
  Geranyl diphosphate + Isopentenyl diphosphate => 2-cis,6-trans-Farnesyl diphosphate. Geranyl diphosphate + Isopentenyl diphosphate <=> 2-cis,6-trans-Farnesyl diphosphate + Diphosphate (R08528, EC 2.5.1.68). Catalysed by short-chain Z-isoprenyl diphosphate synthase: MycrhN_3527.
  2-cis,6-trans-Farnesyl diphosphate => trans,octacis-Decaprenyl diphosphate. 2-cis,6-trans-Farnesyl diphosphate + 7 Isopentenyl diphosphate <=> trans,octacis-Decaprenyl diphosphate + 7 Diphosphate (R09244, EC 2.5.1.86). Catalysed by trans,polycis-decaprenyl diphosphate synthase: MycrhN_4345.
  1-Hydroxy-2-methyl-2-butenyl 4-diphosphate => Dimethylallyl diphosphate. Dimethylallyl diphosphate + 2 Oxidized ferredoxin + H2O <=> 1-Hydroxy-2-methyl-2-butenyl 4-diphosphate + 2 Reduced ferredoxin + 2 H+ (R08210, EC 1.17.7.4). Catalysed by 4-hydroxy-3-methylbut-2-en-1-yl diphosphate reductase: MycrhN_3554.

Compounds on the reference map, across all species
Pyruvate; Acetyl-CoA; D-Glyceraldehyde 3-phosphate; Isopentenyl diphosphate; Dimethylallyl diphosphate; Acetoacetyl-CoA; Geranyl diphosphate; Geranylgeranyl diphosphate; (S)-3-Hydroxy-3-methylglutaryl-CoA; (R)-Mevalonate; trans,trans-Farnesyl diphosphate; (R)-5-Phosphomevalonate; (2E,6E)-Farnesol; (R)-5-Diphosphomevalonate; all-trans-Hexaprenyl diphosphate; cis-1,4-Polyisoprene; 2-trans,6-trans-Farnesal; all-trans-Nonaprenyl diphosphate; all-trans-Octaprenyl diphosphate; all-trans-Heptaprenyl diphosphate; Protein C-terminal S-farnesyl-L-cysteine; di-trans,poly-cis-Undecaprenyl diphosphate; Protein C-terminal S-farnesyl-L-cysteine methyl ester; Phytyl diphosphate; ditrans,polycis-Polyprenyl diphosphate; Polyprenol; 2-C-Methyl-D-erythritol 4-phosphate; 4-(Cytidine 5'-diphospho)-2-C-methyl-D-erythritol; 2-Phospho-4-(cytidine 5'-diphospho)-2-C-methyl-D-erythritol; 1-Deoxy-D-xylulose 5-phosphate; 2-C-Methyl-D-erythritol 2,4-cyclodiphosphate; 1-Hydroxy-2-methyl-2-butenyl 4-diphosphate; Isoprene; 2-cis,6-trans-Farnesyl diphosphate; all-trans-Decaprenyl diphosphate; trans,octacis-Decaprenyl diphosphate; Farnesylcysteine; 2-cis,6-cis-Farnesyl diphosphate; tritrans,heptacis-Undecaprenyl diphosphate; trans,polycis-Polyprenyl diphosphate; S-Farnesyl protein; trans,trans-Farnesyl phosphate; Isopentenyl phosphate; (R)-Mevalonate 3-phosphate; (R)-Mevalonate 3,5-bisphosphate; trans-Anhydromevalonate 5-phosphate

Modules complete in this genome
  C10-C20 isoprenoid biosynthesis, bacteria (M00364)
  C10-C20 isoprenoid biosynthesis, archaea (M00365)
  C5 isoprenoid biosynthesis, non-mevalonate pathway (M00096)

Related pathways
  Glycolysis / Gluconeogenesis; Steroid biosynthesis; Ubiquinone and other terpenoid-quinone biosynthesis; Cysteine and methionine metabolism; Carotenoid biosynthesis
